Pathway: Starch and sucrose metabolism - Nonlabens dokdonensis
KEGG pathway ndo00500
Organism: Nonlabens dokdonensis (Prokaryotes > Bacteria > Bacteroidota > Nonlabens)
Genes are placed on KEGG's reference pathway by orthology. The organism may not use every step.
Class: Metabolism > Carbohydrate metabolism

[Glycogen biosynthesis, glucose-1P => glycogen/starch (module M00854, complete in this genome)]
(1) D-Glucose 1-phosphate => UDP-glucose. Reaction R00289. No gene is listed for this step.
(2) UDP-glucose => Amylose. Reaction R00292. No gene is listed for this step.
(3) From the substrate of step 1: D-Glucose 1-phosphate => ADP-glucose. ATP + D-Glucose 1-phosphate <=> Diphosphate + ADP-glucose (R00948, EC 2.7.7.27). Catalysed by glucose-1-phosphate adenylyltransferase: glgC (DDD_0789).
(4) ADP-glucose => Amylose. ADP-glucose + Amylose <=> ADP + Amylose (R02421, EC 2.4.1.21). Catalysed by starch synthase: DDD_0790, DDD_1214.
(5) Amylose <=> Starch (R02110, EC 2.4.1.18). Catalysed by 1,4-alpha-glucan branching enzyme: glgB (DDD_0788).

[Further reactions]
* D-Glucose 1-phosphate <=> D-Glucose 6-phosphate (R08639, EC 5.4.2.2). Catalysed by phosphoglucomutase: DDD_3247.
* beta-D-Glucose 1-phosphate <=> D-Glucose 6-phosphate (R11310, EC 5.4.2.6). Catalysed by beta-phosphoglucomutase: pgmB (DDD_0982).
* D-Glucose 6-phosphate <=> D-Fructose 6-phosphate (R00771, EC 5.3.1.9). Catalysed by glucose-6-phosphate isomerase: pgi (DDD_0910).
* Cellobiose => D-Glucose. Cellobiose + H2O <=> 2 D-Glucose (R00306, EC 3.2.1.21). Catalysed by beta-glucosidase: DDD_2367.
* Cellodextrin => Cellobiose + D-Glucose. Cellodextrin + (n-2) H2O <=> (n-2) D-Glucose + Cellobiose (R02887, EC 3.2.1.21). Catalysed by beta-glucosidase: DDD_2367.
* Starch => D-Glucose. Starch + H2O <=> D-Glucose + Starch (R01790, EC 3.2.1.3). Catalysed by glucan 1,4-alpha-glucosidase: susB (DDD_0980).
* Starch <=> Dextrin + Maltose (R02112, EC 3.2.1.1, 3.2.1.133). Catalysed by alpha-amylase: DDD_2505; cyclomaltodextrinase / maltogenic alpha-amylase / neopullulanase: DDD_0978.
* Maltose => D-Glucose. Maltose + H2O <=> 2 D-Glucose (R00028, EC 3.2.1.20). Catalysed by alpha-glucosidase: DDD_0786.
* Maltose => D-Glucose + beta-D-Glucose 1-phosphate. Maltose + Orthophosphate <=> D-Glucose + beta-D-Glucose 1-phosphate (R01555, EC 2.4.1.8). Catalysed by maltose phosphorylase: DDD_0981.
* Dextrin => D-Glucose. Dextrin + H2O <=> D-Glucose + Dextrin (R01791, EC 3.2.1.3). Catalysed by glucan 1,4-alpha-glucosidase: susB.
* Cyclomaltodextrin => Maltodextrin. Cyclomaltodextrin + H2O <=> Maltodextrin (R03122, EC 3.2.1.54). Catalysed by cyclomaltodextrinase / maltogenic alpha-amylase / neopullulanase: DDD_0978.
* Maltodextrin => Maltose. Maltodextrin + H2O <=> Maltose (R11262, EC 3.2.1.1, 3.2.1.133). Catalysed by alpha-amylase: DDD_2505; cyclomaltodextrinase / maltogenic alpha-amylase / neopullulanase: DDD_0978.
* Sucrose => D-Glucose + D-Fructose. Sucrose + H2O <=> D-Fructose + D-Glucose (R00801, EC 3.2.1.20). Catalysed by alpha-glucosidase: DDD_0786.
* 1,3-beta-D-Glucan => D-Glucose. 1,3-beta-D-Glucan + H2O <=> D-Glucose + 1,3-beta-D-Glucan (R00308, EC 3.2.1.58). Catalysed by glucan 1,3-beta-glucosidase: DDD_2365.
* beta-D-Glucoside => D-Glucose. beta-D-Glucoside + H2O <=> D-Glucose + ROH (R03527, EC 3.2.1.21). Catalysed by beta-glucosidase: DDD_2367.

[Modules complete in this genome]
* Glycogen biosynthesis, glucose-1P => glycogen/starch (M00854)
